Pathway: Vancomycin resistance - Mycolicibacterium poriferae
KEGG pathway mpof01502
Organism: Mycolicibacterium poriferae (Prokaryotes > Bacteria > Actinomycetota > Mycolicibacterium)
Projected from a reference pathway through KEGG orthologs, so not all of it need apply to this organism.
Class: Human Diseases > Drug resistance: antimicrobial

Vancomycin (VCM) is a glycopeptide antibiotic agent that inhibits the synthesis of peptidolgycan in the production of bacterial cell walls. It is active in most Gram-positive bacteria and acts by binding to the D-Ala-D-Ala C-terminus of pentapeptide, thus blocking the addition of subunits to the peptidoglycan backbone. The resistance to VCM was first described among enterococci in the late 1980s in Europe. Subsequently, vancomycin-resistant enteococci (VRE) have been observed in many countries. The genes encoding resistance are carried on plasmids that can tranfer themselves from cell to cell and on tranponsons that can jump from plamids to the chromosome. Up to now, at least six resistance operon types are characterized, namely VanA, VanB, VanC, VanD, VanE and VanG. The VanA and VanB operons are detected on plasmids or in the chromosome, whereas the rest are found in the chromosome. In addition, Streptomyces, which is non-pathogenic, non-glycopeptide-producing actinomycete, also shows high-level resistance to VCM. In Streptomyces, novel genes (vanK and vanJ) are characterized with no counterparts found in the resistance clusters of pathogenic bacteria. The expression of vancomycin resistance pathway is induced by the VanS-VanR two component system, and D-Ala-D-Lac or D-Ala-D-Ser dipsipeptides are formed in place of D-Ala-D-Ala dipeptide. Thus, VCM cannot bind to pentadepsipeptide[D-Lac] or pentadepsipeptide[D-Ser]. The D-Ala-D-Lac variation shows high levels of resistance to VCM, especially in VanA type, wheras the D-Ala-D-Ser variation shows low levels of resistance. The modified pepidoglycan can interact with cross-linking enzymes (PBPs), thus cell wall is successfully formed.

Genes
- MPOR_48040: D-alanyl-D-alanine dipeptidase [K08641; EC 3.4.13.22]
- MPOR_52810: D-alanyl-D-alanine dipeptidase [K08641; EC 3.4.13.22]
- ddl (MPOR_24770): D-alanine--D-alanine ligase [K01921; EC 6.3.2.4]
- alr (MPOR_17380): alanine racemase [K01775; EC 5.1.1.1]
- murF (MPOR_38340): UDP-N-acetylmuramoyl-tripeptide--D-alanyl-D-alanine ligase [K01929; EC 6.3.2.10]
- mraY (MPOR_38330): phospho-N-acetylmuramoyl-pentapeptide-transferase [K01000; EC 2.7.8.13]
- murG (MPOR_38300): UDP-N-acetylglucosamine--N-acetylmuramyl-(pentapeptide) pyrophosphoryl-undecaprenol N-acetylglucosamine transferase [K02563; EC 2.4.1.227]
- MPOR_45840: hypothetical protein [K07260; EC 3.4.17.14]
